A KEGG organism pathway
Organism: Corynebacterium rhinophilum (Prokaryotes > Bacteria > Actinomycetota > Corynebacterium)
The steps and any description are KEGG's general ones. This genome's genes are matched to them by orthology.
Only part of this genome's gene assignments is listed here.

## Reaction sequence 1 (genes listed for only part of it)
(1) Oxaloacetate => Phosphoenolpyruvate. GTP + Oxaloacetate <=> GDP + Phosphoenolpyruvate + CO2 (R00431, EC 4.1.1.32). Catalysed by phosphoenolpyruvate carboxykinase (GTP): QP973_011370. Alternatively: ITP + Oxaloacetate <=> IDP + Phosphoenolpyruvate + CO2 (R00726, EC 4.1.1.32). Catalysed by phosphoenolpyruvate carboxykinase (GTP): QP973_011370.
(2) Phosphoenolpyruvate <=> 2-Phospho-D-glycerate. 2-Phospho-D-glycerate <=> Phosphoenolpyruvate + H2O (R00658, EC 4.2.1.11). Catalysed by enolase 1/2/3: eno (QP973_004555).
(3) 2-Phospho-D-glycerate <=> 3-Phospho-D-glycerate. Reaction R01518.
(4) 3-Phospho-D-glycerate <=> 3-Phospho-D-glyceroyl phosphate. Reaction R01512.
(5) 3-Phospho-D-glyceroyl phosphate <=> D-Glyceraldehyde 3-phosphate. D-Glyceraldehyde 3-phosphate + Orthophosphate + NAD+ <=> 3-Phospho-D-glyceroyl phosphate + NADH + H+ (R01061, EC 1.2.1.12). Catalysed by glyceraldehyde 3-phosphate dehydrogenase (phosphorylating): QP973_004250, QP973_004340, gap (QP973_006790).
(6) D-Glyceraldehyde 3-phosphate <=> Glycerone phosphate (R01015, EC 5.3.1.1). Catalysed by triosephosphate isomerase (TIM): tpiA (QP973_006780).
(7) Glycerone phosphate + D-Glyceraldehyde 3-phosphate <=> D-Fructose 1,6-bisphosphate. D-Fructose 1,6-bisphosphate <=> Glycerone phosphate + D-Glyceraldehyde 3-phosphate (R01068, EC 4.1.2.13). Catalysed by fructose-bisphosphate aldolase, class II: fbaA (QP973_010925).
(8) D-Fructose 1,6-bisphosphate => D-Fructose 6-phosphate. D-Fructose 1,6-bisphosphate + H2O <=> D-Fructose 6-phosphate + Orthophosphate (R00762, EC 3.1.3.11). Catalysed by fructose-1,6-bisphosphatase II: glpX (QP973_004705).

## Reaction sequence 2 (genes listed for only part of it)
(1) alpha-D-Glucose => alpha-D-Glucose 6-phosphate. Polyphosphate + alpha-D-Glucose <=> Polyphosphate + alpha-D-Glucose 6-phosphate (R02189, EC 2.7.1.63). Catalysed by polyphosphate glucokinase: ppgK (QP973_007355).
(2) alpha-D-Glucose 6-phosphate <=> D-Fructose 6-phosphate (R13199, EC 5.3.1.9). Catalysed by glucose-6-phosphate isomerase: pgi (QP973_003915).
(3) D-Fructose 6-phosphate => D-Fructose 1,6-bisphosphate. Reaction R00756 or R05805.
(4) D-Fructose 1,6-bisphosphate <=> Glycerone phosphate + D-Glyceraldehyde 3-phosphate. Reaction R01068 (fbaA), as in step 7 of reaction sequence 1.
(5) Glycerone phosphate <=> D-Glyceraldehyde 3-phosphate. Reaction R01015 (tpiA), as in step 6 of reaction sequence 1.
(6) D-Glyceraldehyde 3-phosphate <=> 3-Phospho-D-glyceroyl phosphate. Reaction R01061 (QP973_004250, QP973_004340, gap), as in step 5 of reaction sequence 1.
(7) 3-Phospho-D-glyceroyl phosphate <=> 3-Phospho-D-glycerate. Reaction R01512.
(8) 3-Phospho-D-glycerate <=> 2-Phospho-D-glycerate. Reaction R01518.
(9) 2-Phospho-D-glycerate <=> Phosphoenolpyruvate. Reaction R00658 (eno), as in step 2 of reaction sequence 1.
(10) Phosphoenolpyruvate => Pyruvate. ATP + Pyruvate <=> ADP + Phosphoenolpyruvate (R00200, EC 2.7.1.40). Catalysed by pyruvate kinase: pyk (QP973_008070).

## Reaction sequence 3
(1) Pyruvate + Thiamin diphosphate => 2-(alpha-Hydroxyethyl)thiamine diphosphate. Pyruvate + Thiamin diphosphate <=> 2-(alpha-Hydroxyethyl)thiamine diphosphate + CO2 (R00014, EC 1.2.4.1). Catalysed by pyruvate dehydrogenase E1 component: aceE (QP973_008760).
(2) 2-(alpha-Hydroxyethyl)thiamine diphosphate + Enzyme N6-(lipoyl)lysine <=> [Dihydrolipoyllysine-residue acetyltransferase] S-acetyldihydrolipoyllysine + Thiamin diphosphate (R03270, EC 1.2.4.1). Catalysed by pyruvate dehydrogenase E1 component: aceE.
(3) [Dihydrolipoyllysine-residue acetyltransferase] S-acetyldihydrolipoyllysine <=> Acetyl-CoA + Enzyme N6-(dihydrolipoyl)lysine. Acetyl-CoA + Enzyme N6-(dihydrolipoyl)lysine <=> CoA + [Dihydrolipoyllysine-residue acetyltransferase] S-acetyldihydrolipoyllysine (R02569, EC 2.3.1.12). Catalysed by pyruvate dehydrogenase E2 component (dihydrolipoyllysine-residue acetyltransferase): sucB (QP973_008540).
* Alternative to steps 1-3: Pyruvate => Acetyl-CoA. Pyruvate + CoA + NAD+ <=> Acetyl-CoA + CO2 + NADH + H+ (R00209, EC 1.2.1.104). Catalysed by pyruvate dehydrogenase E1 component: aceE; dihydrolipoyl dehydrogenase: lpdA (QP973_001445); pyruvate dehydrogenase E2 component (dihydrolipoyllysine-residue acetyltransferase): sucB.
(4) Enzyme N6-(dihydrolipoyl)lysine <=> Enzyme N6-(lipoyl)lysine. Enzyme N6-(dihydrolipoyl)lysine + NAD+ <=> Enzyme N6-(lipoyl)lysine + NADH + H+ (R07618, EC 1.8.1.4). Catalysed by dihydrolipoyl dehydrogenase: lpdA.

## Further reactions
* beta-D-Glucose => beta-D-Glucose 6-phosphate. Polyphosphate + beta-D-Glucose <=> Polyphosphate + beta-D-Glucose 6-phosphate (R02187, EC 2.7.1.63). Catalysed by polyphosphate glucokinase: ppgK.
* alpha-D-Glucose 6-phosphate <=> beta-D-Glucose 6-phosphate (R02739, EC 5.3.1.9). Catalysed by glucose-6-phosphate isomerase: pgi.
* alpha-D-Glucose 6-phosphate <=> beta-D-Fructose 6-phosphate (R02740, EC 5.3.1.9). Catalysed by glucose-6-phosphate isomerase: pgi.
* Acetaldehyde <=> Acetate. Acetaldehyde + NADP+ + H2O <=> Acetate + NADPH + H+ (R00711, EC 1.2.1.-). Catalysed by aldehyde dehydrogenase: QP973_010990.
* Ethanol <=> Acetaldehyde. Ethanol + NADP+ <=> Acetaldehyde + NADPH + H+ (R00746, EC 1.1.1.2). Catalysed by alcohol dehydrogenase (NADP+): QP973_005560.

Name of this pathway: Glycolysis / Gluconeogenesis - Corynebacterium rhinophilum
KEGG pathway crhn00010
Class: Metabolism > Carbohydrate metabolism

## Modules complete in this genome
* Glycolysis, core module involving three-carbon compounds (M00002)
* Gluconeogenesis, oxaloacetate => fructose-6P (M00003)
* Glycolysis (Embden-Meyerhof pathway), glucose => pyruvate (M00001)
* Pyruvate oxidation, pyruvate => acetyl-CoA (M00307)
